Glycogen biosynthesis in Microbacterium enclense

Class: Glycan biosynthesis. Proteins placed by automatic annotation (unreviewed entries).

Member: glucose-1-phosphate adenylyltransferase (EC 2.7.7.27). Genes: glgC (SAMN05216418_3010, A0A1G6PIR8)
  alpha-D-glucose 1-phosphate + ATP + H(+) = ADP-alpha-D-glucose + diphosphate [RHEA:12120]
Member: maltokinase (EC 2.7.1.175). Genes: SAMN05216418_1085 (A0A1G6HDM6)
  D-maltose + ATP = alpha-maltose 1-phosphate + ADP + H(+) [RHEA:31915]
Other members. Genes: glgB (SAMN05216418_1214, A0A1G6HI90)
